MapMan bin: Protein translocation > mitochondrion > outer mitochondrion membrane TOM translocation system > component Tom5
Species: Medicago truncatula
Database: MapMan bin assignment (PLAZA 5.0)
Identifier: 23.2.1.1
Parent bin: Protein translocation > mitochondrion > outer mitochondrion membrane TOM translocation system

Genes assigned to this bin (1):
- Medtr4g109610
